Organism: Vagococcus elongatus. Proteins placed by automatic annotation (unreviewed entries).

Member: aldose 1-epimerase (EC 5.1.3.3). Genes: CBF29_10490 (A0A430APK2)
  alpha-D-glucose = beta-D-glucose [RHEA:10264]

Pathway: hexose metabolism (carbohydrate metabolism) in Vagococcus elongatus.
